One subsystem of 16bestgem Pythium ultimum, a genome-scale metabolic model of Globisporangium ultimum: 9 reactions and 35 genes.

1. RXN-13443
   (5Z,8Z,11Z,14Z,17Z)-3-oxodocosapentaenoyl-CoA + NAD(P)H + H+ => (3R,5Z,8Z,11Z,14Z,17Z)-3-hydroxydocosapentaenoyl-CoA + NAD(P)+  (cytosol)
   Genes: (PYU1_T012767) or (PYU1_T004641 and PYU1_T004642 and PYU1_T004640)

2. RXN-13444
   (3R,5Z,8Z,11Z,14Z,17Z)-3-hydroxydocosapentaenoyl-CoA => (2E,7Z,10Z,13Z,16Z,19Z)-docosahexaenoyl-CoA + H2O  (cytosol)
   Genes: PYU1_T014262

3. RXN-13445
   (2E,7Z,10Z,13Z,16Z,19Z)-docosahexaenoyl-CoA + a reduced two electron carrier => (7Z,10Z,13Z,16Z,19Z)-docosapentaenoyl-CoA + an oxidized electron carrier  (cytosol)
   Genes: (PYU1_T011497) or (PYU1_T012420) or (PYU1_T012418) or (PYU1_T001720)

4. RXN-16129
   (9Z,12Z,15Z,18Z,21Z)-3-oxotetracosapentaenoyl-CoA + NADPH + H+ => (3R,9Z,12Z,15Z,18Z,21Z)-3-hydroxytetracosapentaenoyl-CoA + NADP+  (cytosol)
   Genes: (PYU1_T012767) or (PYU1_T004641 and PYU1_T004642 and PYU1_T004640)

5. RXN-16130
   (3R,9Z,12Z,15Z,18Z,21Z)-3-hydroxytetracosapentaenoyl-CoA => (2E,9Z,12Z,15Z,18Z,21Z)-tetracosahexaenoyl-CoA + H2O  (cytosol)
   Genes: PYU1_T014262

6. RXN-16131
   (2E,9Z,12Z,15Z,18Z,21Z)-tetracosahexaenoyl-CoA + NADPH + H+ => (9Z,12Z,15Z,18Z,21Z)-tetracosapentaenoyl-CoA + NADP+  (cytosol)
   Genes: (PYU1_T012420) or (PYU1_T011497) or (PYU1_T012418) or (PYU1_T001720)

7. RXN-16134
   (6Z,9Z,12Z,15Z,18Z,21Z)-tetracosahexaenoyl-CoA + dioxygen => (2E,6Z,9Z,12Z,15Z,18Z,21Z)-tetracosaheptaenoyl-CoA + hydrogen peroxide  (cytosol)
   Genes: (PYU1_T011174) or (PYU1_T005215) or (PYU1_T002988) or (PYU1_T012839) or (PYU1_T006783 and PYU1_T006798 and PYU1_T006791 and PYU1_T006797 and PYU1_T006790) or (PYU1_T010506) or (PYU1_T006783 and PYU1_T006798 and PYU1_T006791 and PYU1_T006797 and PYU1_T002988 and PYU1_T006790) or (PYU1_T006787)

8. enoyl-CoA hydratase
   (2E,6Z,9Z,12Z,15Z,18Z,21Z)-tetracosaheptaenoyl-CoA + H2O => (3S,6Z,9Z,12Z,15Z,18Z,21Z)-3-hydroxytetracosahexaenoyl-CoA  (cytosol)
   Genes: (PYU1_T006826) or (PYU1_T013640 and PYU1_T013639) or (PYU1_T013722) or (PYU1_T014816) or (PYU1_T004540) or (PYU1_T008406) or (PYU1_T014891) or (PYU1_T001827) or (PYU1_T012895) or (PYU1_T003937) or (PYU1_T004540 and PYU1_T001827 and PYU1_T006826)

9. rxn07727
   (6Z,9Z,12Z,15Z,18Z,21Z)-3-oxotetracosahexaenoyl-CoA + coenzyme A => (4Z,7Z,10Z,13Z,16Z,19Z)-docosahexaenoyl-CoA + acetyl-CoA  (cytosol)
   Genes: (PYU1_T012991) or (PYU1_T014816) or (PYU1_T013722) or (PYU1_T012585) or (PYU1_T011174) or (PYU1_T011370) or (PYU1_T005713 and PYU1_T012991)

Subsystem: docosahexaenoate biosynthesis III (6-desaturase, mammals)